Organism: Oropetium thomaeum
Source: MapMan bin assignment (PLAZA 5.0)

Genes assigned to this bin (2):
- Ot_Chr3_gn34047
- Ot_Chr5_g03955

MapMan bin: Lipid metabolism > glycerolipid biosynthesis > phosphatidylserine > base-exchange pathway > base-exchange-type phosphatidylserine synthase
Identifier: 5.2.6.1.1
Parent bin: Lipid metabolism > glycerolipid biosynthesis > phosphatidylserine > base-exchange pathway
